FMN biosynthesis in Cryptococcus deuterogattii R265

Class: Cofactor biosynthesis. Proteins placed by automatic annotation (unreviewed entries).

Other members. Genes: CNBG_9382 (A0A0L6DH30)
